Heme O biosynthesis in Nocardiopsis aegyptia

Class: Porphyrin-containing compound metabolism. Proteins placed by automatic annotation (unreviewed entries).

Sub-pathway: heme O from protoheme
Step 1 of 1: heme o synthase (EC 2.5.1.141). Genes: ctaB (HNR10_005273, A0A7Z0ET14)
  heme b + (2E,6E)-farnesyl diphosphate + H2O = Fe(II)-heme o + diphosphate [RHEA:28070]
